AGORA2 Sphingosinicella microcystinivorans B9: Reactions with no subsystem
Organism: Sphingosinicella microcystinivorans B9
14 reactions and 9 genes.

1. ATP synthase (four protons for one ATP), periplasmatic (ATPS4pp)
   ADP [cytosol] + 4 H+ [periplasm] + phosphate [cytosol] → ATP [cytosol] + H2O [cytosol] + 3 H+ [cytosol]

2. cytochrome-c oxidase (2 protons) (CYO1b), EC 1.9.3.1
   2 Ferrocytochrome C + 2 H+ + 0.5 O2 → 2 Ferricytochrome c + H2O  (cytosol)
   Genes: Sphingosinicella_microcystinivorans_B9__.RAST.CDS.1164 or Sphingosinicella_microcystinivorans_B9__.RAST.CDS.363 or Sphingosinicella_microcystinivorans_B9__.RAST.CDS.1165 or Sphingosinicella_microcystinivorans_B9__.RAST.CDS.361 or Sphingosinicella_microcystinivorans_B9__.RAST.CDS.360 or Sphingosinicella_microcystinivorans_B9__.RAST.CDS.1169
   MetaNetX MNXR68605

3. cytochrome-c oxidase (H+/e- = 2), periplasmatic (CYOO3pp)
   2 Ferrocytochrome C [cytosol] + 6 H+ [cytosol] + 0.5 O2 [cytosol] → 2 Ferricytochrome c [cytosol] + H2O [cytosol] + 4 H+ [periplasm]

4. cytochrome oxidase bd (ubiquinol-8: 2 protons), periplasmatic (CYTBDpp)
   2 H+ [cytosol] + 0.5 O2 [cytosol] + Ubiquinol-8 [cytosol] → H2O [cytosol] + 2 H+ [periplasm] + Ubiquinone-8 [cytosol]

5. ferredoxin oxidoreductase (FRDOr), EC 1.18.1.2
   Reduced ferredoxin + NADP+ ⇌ Oxidized ferredoxin + H+ + NADPH  (cytosol)
   Genes: Sphingosinicella_microcystinivorans_B9__.RAST.CDS.216 or Sphingosinicella_microcystinivorans_B9__.RAST.CDS.317
   MetaNetX MNXR2293

6. hydrogenase (ubiquinone-8: 2 protons), periplasmatic (HYD1pp)
   Hydrogen [cytosol] + 2 H+ [cytosol] + Ubiquinone-8 [cytosol] → 2 H+ [periplasm] + Ubiquinol-8 [cytosol]

7. NADH dehydrogenase (ubiquinone-8 ) (NADH5), EC 1.6.5.3
   H+ + NADH + Ubiquinone-8 → NAD+ + Ubiquinol-8  (cytosol)
   Genes: Sphingosinicella_microcystinivorans_B9__.RAST.CDS.2853
   MetaNetX MNXR83430

8. NADH dehydrogenase (ubiquinone-8 & 3.5 protons), periplasmatic (NADH6pp)
   4.5 H+ [cytosol] + NADH [cytosol] + Ubiquinone-8 [cytosol] → 3.5 H+ [periplasm] + NAD+ [cytosol] + Ubiquinol-8 [cytosol]

9. NADH dehydrogenase (demethylmenaquinone-8 & 0 protons) (NADH9), EC 1.6.5.3
   2-Demethylmenaquinone 8 + H+ + NADH → 2-Demethylmenaquinol 8 + NAD+  (cytosol)
   Genes: Sphingosinicella_microcystinivorans_B9__.RAST.CDS.2853
   MetaNetX MNXR26765

10. Nitrate reductase (Ubiquinol-8), periplasmatic (NO3R1pp)
   2 H+ [cytosol] + Nitrate [cytosol] + Ubiquinol-8 [cytosol] → H2O [cytosol] + 2 H+ [periplasm] + Nitrite [cytosol] + Ubiquinone-8 [cytosol]

11. cytochrome oxidase bd (menaquinol-8: 2 protons), periplasmatic (CYTBD2pp)
   2 H+ [cytosol] + Menaquinol 8 [cytosol] + 0.5 O2 [cytosol] → H2O [cytosol] + 2 H+ [periplasm] + Menaquinone 8 [cytosol]

12. NADH dehydrogenase (menaquinone-8 & 0 protons) (NADH10), EC 1.6.5.3
   H+ + Menaquinone 8 + NADH → Menaquinol 8 + NAD+  (cytosol)
   Genes: Sphingosinicella_microcystinivorans_B9__.RAST.CDS.2853
   MetaNetX MNXR83428

13. Nitrate reductase (Menaquinol-8), periplasmatic (NO3R2pp)
   2 H+ [cytosol] + Menaquinol 8 [cytosol] + Nitrate [cytosol] → H2O [cytosol] + 2 H+ [periplasm] + Menaquinone 8 [cytosol] + Nitrite [cytosol]

14. bio1
   0.0030965 10-Formyltetrahydrofolate + 0.0030965 2-Demethylmenaquinone 8 + 0.0030965 5-Methyltetrahydrofolate + 0.0030965 acyl carrier protein + 0.025011 Peptidoglycan polymer (n subunits) + 0.0030965 Adenosylcobalamin + 0.42793 L-alanine + 0.0030965 S-Adenosyl-L-methionine + 0.2467 L-arginine + 0.20083 L-asparagine + 0.20083 L-aspartate + 40.1102 ATP + 0.0030965 calcium(2+) + 0.0030965 Chloride + 0.010648 cardiolipin (tetraoctadecanoyl, n-C18:0) + 0.010648 cardiolipin (14-methyl-hexadecanoyl, anteiso-C17) + 0.010648 cardiolipin (15-methyl-hexadecanoyl, iso-C17) + 0.0030965 CoA + 0.0030965 Co2+ + 0.025011 core oligosaccharide lipid A + 0.084104 CTP + 0.0030965 Cu2+ + 0.076147 L-cysteine + 0.011558 dATP + 0.020479 dCTP + 0.020479 dGTP + DNA replication + 0.02504 dTDP-L-rhamnose + 0.011558 dTTP + 0.0030965 FAD + 0.0030965 Fe2+ + 0.0030965 Fe3+ + 0.21909 L-glutamine + 0.21909 L-glutamate + 0.50987 Glycine + 0.0030965 Reduced glutathione + 0.13541 GTP + 35.5403 H2O + 0.079264 L-histidine + 0.2418 L-isoleucine + 0.0030965 potassium + 0.02504 KDO(2)-lipid IV(A) with laurate + 0.37539 L-leucine + 0.28544 L-lysine + 0.1278 L-methionine + 0.0030965 magnesium + 0.0030965 Mn2+ + 0.0030965 Menaquinone 8 + 0.0030965 NAD+ + 0.0030965 NADP+ + 0.010648 phosphatidylethanolamine (dioctadecanoyl, n-C18:0) + 0.010648 Phosphatidylethanolamine (14-methyl-hexadecanoyl, anteiso-C17) + 0.010648 Phosphatidylethanolamine (15-methyl-hexadecanoyl, iso-C17) + 0.010648 Phosphatidylglycerol (dioctadecanoyl, n-C18:0) + 0.010648 Phosphatidylglycerol (14-methyl-hexadecanoyl, anteiso-C17) + 0.010648 Phosphatidylglycerol (15-methyl-hexadecanoyl, iso-C17) + 0.15452 L-phenylalanine + 0.0030965 Protoheme + 0.18435 L-proline + Protein biosynthesis + 0.0030965 Putrescine + 0.0030965 Pyridoxal 5-phosphate + 0.0030965 Ubiquinone-8 + 0.0030965 Riboflavin + RNA transcription + 0.17946 L-serine + 0.0030965 Siroheme + 0.0030965 sulfate + 0.0030965 Spermidine + 0.0030965 5,6,7,8-Tetrahydrofolate + 0.0030965 Thiamine diphosphate + 0.21107 L-threonine + 0.047202 L-tryptophan + 0.12068 L-tyrosine + 0.025011 Undecaprenyl diphosphate + 0.090832 UTP + 0.35223 L-valine + 0.0030965 Zinc → 0.025011 Peptidoglycan polymer (n-1 subunits) + 40 ADP + 0.0030965 apoprotein + Produced biomass + 0.0030965 Cobinamide + 0.0030965 5,6-Dimethylbenzimidazole + 40 H+ + 39.9969 phosphate + 0.48459 Diphosphate  (cytosol)

Genes: Sphingosinicella_microcystinivorans_B9__.RAST.CDS.1164, Sphingosinicella_microcystinivorans_B9__.RAST.CDS.363, Sphingosinicella_microcystinivorans_B9__.RAST.CDS.1165, Sphingosinicella_microcystinivorans_B9__.RAST.CDS.361, Sphingosinicella_microcystinivorans_B9__.RAST.CDS.360, Sphingosinicella_microcystinivorans_B9__.RAST.CDS.1169, Sphingosinicella_microcystinivorans_B9__.RAST.CDS.216, Sphingosinicella_microcystinivorans_B9__.RAST.CDS.317, Sphingosinicella_microcystinivorans_B9__.RAST.CDS.2853